Tricarboxylic acid cycle in Flavobacterium sangjuense

Class: Carbohydrate metabolism. Proteins placed by automatic annotation (unreviewed entries).

Sub-pathway: (S)-malate from fumarate
Step 1 of 1: fumarate hydratase (EC 4.2.1.2). Genes: fumC (GS03_02213, A0A4P7PXD2)
  (S)-malate = fumarate + H2O [RHEA:12460]

Sub-pathway: isocitrate from oxaloacetate
Step 1 of 2: citrate synthase (unknown stereospecificity) (EC 2.3.3.16); citrate (Si)-synthase (EC 2.3.3.1). Genes: gltA2 (GS03_01445, A0A4P7PSN9)
  oxaloacetate + acetyl-CoA + H2O = citrate + CoA + H(+) [RHEA:16845]
Step 2 of 2: aconitate hydratase (EC 4.2.1.3). Genes: acn (GS03_00045, A0A4P7PR96)
  citrate = D-threo-isocitrate [RHEA:10336]

Sub-pathway: succinate from succinyl-CoA (ligase route)
Step 1 of 1: succinate--CoA ligase (ADP-forming) (EC 6.2.1.5); succinate--CoA ligase (GDP-forming) (EC 6.2.1.4). Genes: sucD (GS03_02139, A0A4P7PW56), sucC (GS03_01442, A0A4V1CC19)
  succinate + ATP + CoA = succinyl-CoA + ADP + phosphate [RHEA:17661]
  GTP + succinate + CoA = succinyl-CoA + GDP + phosphate [RHEA:22120]
